One subsystem of AGORA2 Paeniclostridium sordellii R32977, a genome-scale metabolic model of Paeniclostridium sordellii R32977, version 2.01: 150 reactions and 131 genes (part 1 of 2).
Reactions are grouped by the subsystem they have in other AGORA2 strains.

1. 1,2 diacylglycerol transport (extracellular to cytoplasm, n-C18:0)
   1,2-Diacyl-sn-glycerol (dioctadecanoyl, n-C18:0) [extracellular] → 1,2-Diacyl-sn-glycerol (dioctadecanoyl, n-C18:0) [cytoplasm]

2. Acetaldehyde Reversible Transport
   Acetaldehyde [extracellular] ⇌ Acetaldehyde [cytoplasm]

3. N-Acetyl-D-glucosamine transport via PEP:Pyr PTS, EC 2.7.1.69
   N-acetyl-D-glucosamine [extracellular] + Phosphoenolpyruvate [cytoplasm] → N-acetyl-D-glucosamine 6-phosphate(2-) [cytoplasm] + Pyruvate [cytoplasm]
   Genes: Paeniclostridium_sordellii_R32977__.RAST.CDS.2001 and Paeniclostridium_sordellii_R32977__.RAST.CDS.2649 and unknown gene and Paeniclostridium_sordellii_R32977__.RAST.CDS.2001

4. acetate transporter
   Acetate [extracellular] ⇌ Acetate [cytoplasm]

5. Adenosine Transport Cnt3
   Adenosine [extracellular] + proton [extracellular] ⇌ Adenosine [cytoplasm] + proton [cytoplasm]
   Genes: Paeniclostridium_sordellii_R32977__.RAST.CDS.1467 or Paeniclostridium_sordellii_R32977__.RAST.CDS.1479

6. Adenosylcobalamin transport via ABC system
   Adenosylcobalamin [extracellular] + ATP [cytoplasm] + Water [cytoplasm] → Adenosylcobalamin [cytoplasm] + ADP [cytoplasm] + proton [cytoplasm] + hydrogenphosphate [cytoplasm]
   Genes: (Paeniclostridium_sordellii_R32977__.RAST.CDS.745 or Paeniclostridium_sordellii_R32977__.RAST.CDS.2125 or Paeniclostridium_sordellii_R32977__.RAST.CDS.2097) and (Paeniclostridium_sordellii_R32977__.RAST.CDS.2099 or Paeniclostridium_sordellii_R32977__.RAST.CDS.747) and (Paeniclostridium_sordellii_R32977__.RAST.CDS.2098 or Paeniclostridium_sordellii_R32977__.RAST.CDS.746 or Paeniclostridium_sordellii_R32977__.RAST.CDS.2126)

7. L-alanyl-L-aspartate transport via ABC system
   L-alanyl-L-aspartate [extracellular] + ATP [cytoplasm] + Water [cytoplasm] → ADP [cytoplasm] + L-alanyl-L-aspartate [cytoplasm] + proton [cytoplasm] + hydrogenphosphate [cytoplasm]
   Genes: Paeniclostridium_sordellii_R32977__.RAST.CDS.2870 or Paeniclostridium_sordellii_R32977__.RAST.CDS.1794 or Paeniclostridium_sordellii_R32977__.RAST.CDS.2868 or Paeniclostridium_sordellii_R32977__.RAST.CDS.1795 or Paeniclostridium_sordellii_R32977__.RAST.CDS.2869 or Paeniclostridium_sordellii_R32977__.RAST.CDS.2864 or Paeniclostridium_sordellii_R32977__.RAST.CDS.2865 or Paeniclostridium_sordellii_R32977__.RAST.CDS.640 or Paeniclostridium_sordellii_R32977__.RAST.CDS.1181 or Paeniclostridium_sordellii_R32977__.RAST.CDS.645 or Paeniclostridium_sordellii_R32977__.RAST.CDS.1903 or Paeniclostridium_sordellii_R32977__.RAST.CDS.1507

8. L-alanyl-L-glutamine transport via ABC system
   L-alanyl-L-glutamine [extracellular] + ATP [cytoplasm] + Water [cytoplasm] → ADP [cytoplasm] + L-alanyl-L-glutamine [cytoplasm] + proton [cytoplasm] + hydrogenphosphate [cytoplasm]
   Genes: Paeniclostridium_sordellii_R32977__.RAST.CDS.1794 or Paeniclostridium_sordellii_R32977__.RAST.CDS.2870 or Paeniclostridium_sordellii_R32977__.RAST.CDS.2868 or Paeniclostridium_sordellii_R32977__.RAST.CDS.1795 or Paeniclostridium_sordellii_R32977__.RAST.CDS.2869 or Paeniclostridium_sordellii_R32977__.RAST.CDS.645 or Paeniclostridium_sordellii_R32977__.RAST.CDS.1181 or Paeniclostridium_sordellii_R32977__.RAST.CDS.1507 or Paeniclostridium_sordellii_R32977__.RAST.CDS.1903 or Paeniclostridium_sordellii_R32977__.RAST.CDS.2864 or Paeniclostridium_sordellii_R32977__.RAST.CDS.2865 or Paeniclostridium_sordellii_R32977__.RAST.CDS.640

9. L-alanyl-L-glutamate transport via ABC system
   L-alanyl-L-glutamate [extracellular] + ATP [cytoplasm] + Water [cytoplasm] → ADP [cytoplasm] + L-alanyl-L-glutamate [cytoplasm] + proton [cytoplasm] + hydrogenphosphate [cytoplasm]
   Genes: Paeniclostridium_sordellii_R32977__.RAST.CDS.2870 or Paeniclostridium_sordellii_R32977__.RAST.CDS.1794 or Paeniclostridium_sordellii_R32977__.RAST.CDS.2868 or Paeniclostridium_sordellii_R32977__.RAST.CDS.2869 or Paeniclostridium_sordellii_R32977__.RAST.CDS.1795 or Paeniclostridium_sordellii_R32977__.RAST.CDS.1903 or Paeniclostridium_sordellii_R32977__.RAST.CDS.1507 or Paeniclostridium_sordellii_R32977__.RAST.CDS.645 or Paeniclostridium_sordellii_R32977__.RAST.CDS.1181 or Paeniclostridium_sordellii_R32977__.RAST.CDS.640 or Paeniclostridium_sordellii_R32977__.RAST.CDS.2865 or Paeniclostridium_sordellii_R32977__.RAST.CDS.2864

10. L-alanylglycine transport via ABC system
   L-alanylglycine [extracellular] + ATP [cytoplasm] + Water [cytoplasm] → ADP [cytoplasm] + L-alanylglycine [cytoplasm] + proton [cytoplasm] + hydrogenphosphate [cytoplasm]
   Genes: Paeniclostridium_sordellii_R32977__.RAST.CDS.1794 or Paeniclostridium_sordellii_R32977__.RAST.CDS.2870 or Paeniclostridium_sordellii_R32977__.RAST.CDS.2868 or Paeniclostridium_sordellii_R32977__.RAST.CDS.1795 or Paeniclostridium_sordellii_R32977__.RAST.CDS.2869 or Paeniclostridium_sordellii_R32977__.RAST.CDS.1507 or Paeniclostridium_sordellii_R32977__.RAST.CDS.1903 or Paeniclostridium_sordellii_R32977__.RAST.CDS.1181 or Paeniclostridium_sordellii_R32977__.RAST.CDS.645 or Paeniclostridium_sordellii_R32977__.RAST.CDS.640 or Paeniclostridium_sordellii_R32977__.RAST.CDS.2865 or Paeniclostridium_sordellii_R32977__.RAST.CDS.2864

11. L-alanyl-L-histidine transport via ABC system
   L-alanyl-L-histidine [extracellular] + ATP [cytoplasm] + Water [cytoplasm] → ADP [cytoplasm] + L-alanyl-L-histidine [cytoplasm] + proton [cytoplasm] + hydrogenphosphate [cytoplasm]
   Genes: Paeniclostridium_sordellii_R32977__.RAST.CDS.1794 or Paeniclostridium_sordellii_R32977__.RAST.CDS.2870 or Paeniclostridium_sordellii_R32977__.RAST.CDS.2868 or Paeniclostridium_sordellii_R32977__.RAST.CDS.1795 or Paeniclostridium_sordellii_R32977__.RAST.CDS.2869 or Paeniclostridium_sordellii_R32977__.RAST.CDS.640 or Paeniclostridium_sordellii_R32977__.RAST.CDS.2865 or Paeniclostridium_sordellii_R32977__.RAST.CDS.2864 or Paeniclostridium_sordellii_R32977__.RAST.CDS.1903 or Paeniclostridium_sordellii_R32977__.RAST.CDS.1507 or Paeniclostridium_sordellii_R32977__.RAST.CDS.645 or Paeniclostridium_sordellii_R32977__.RAST.CDS.1181

12. L-alanyl-L-leucine transport via ABC system
   L-alanyl-L-leucine [extracellular] + ATP [cytoplasm] + Water [cytoplasm] → ADP [cytoplasm] + L-alanyl-L-leucine [cytoplasm] + proton [cytoplasm] + hydrogenphosphate [cytoplasm]
   Genes: Paeniclostridium_sordellii_R32977__.RAST.CDS.2870 or Paeniclostridium_sordellii_R32977__.RAST.CDS.1794 or Paeniclostridium_sordellii_R32977__.RAST.CDS.2868 or Paeniclostridium_sordellii_R32977__.RAST.CDS.2869 or Paeniclostridium_sordellii_R32977__.RAST.CDS.1795 or Paeniclostridium_sordellii_R32977__.RAST.CDS.1903 or Paeniclostridium_sordellii_R32977__.RAST.CDS.1507 or Paeniclostridium_sordellii_R32977__.RAST.CDS.1181 or Paeniclostridium_sordellii_R32977__.RAST.CDS.645 or Paeniclostridium_sordellii_R32977__.RAST.CDS.2864 or Paeniclostridium_sordellii_R32977__.RAST.CDS.640 or Paeniclostridium_sordellii_R32977__.RAST.CDS.2865

13. L-alanyl-L-threonine transport via ABC system
   L-alanyl-L-threonine [extracellular] + ATP [cytoplasm] + Water [cytoplasm] → ADP [cytoplasm] + L-alanyl-L-threonine [cytoplasm] + proton [cytoplasm] + hydrogenphosphate [cytoplasm]
   Genes: Paeniclostridium_sordellii_R32977__.RAST.CDS.1794 or Paeniclostridium_sordellii_R32977__.RAST.CDS.2870 or Paeniclostridium_sordellii_R32977__.RAST.CDS.2868 or Paeniclostridium_sordellii_R32977__.RAST.CDS.1795 or Paeniclostridium_sordellii_R32977__.RAST.CDS.2869 or Paeniclostridium_sordellii_R32977__.RAST.CDS.2864 or Paeniclostridium_sordellii_R32977__.RAST.CDS.2865 or Paeniclostridium_sordellii_R32977__.RAST.CDS.640 or Paeniclostridium_sordellii_R32977__.RAST.CDS.645 or Paeniclostridium_sordellii_R32977__.RAST.CDS.1181 or Paeniclostridium_sordellii_R32977__.RAST.CDS.1507 or Paeniclostridium_sordellii_R32977__.RAST.CDS.1903

14. L-Alanine Reversible Transport via Proton Symport
   L-alanine [extracellular] + proton [extracellular] ⇌ L-alanine [cytoplasm] + proton [cytoplasm]
   Genes: Paeniclostridium_sordellii_R32977__.RAST.CDS.218

15. arbutin transport via PEP:Pyr PTS
   Arbutin [extracellular] + Phosphoenolpyruvate [cytoplasm] → Arbutin 6-phosphate [cytoplasm] + Pyruvate [cytoplasm]
   Genes: unknown genes and Paeniclostridium_sordellii_R32977__.RAST.CDS.2649

16. L arginine transport in via proton symport
   L-arginine [extracellular] + proton [extracellular] → L-arginine [cytoplasm] + proton [cytoplasm]

17. Y+Lat2 Utilized Transport
   L-arginine [extracellular] + Ornithine [cytoplasm] ⇌ L-arginine [cytoplasm] + Ornithine [extracellular]
   Genes: Paeniclostridium_sordellii_R32977__.RAST.CDS.1267 or Paeniclostridium_sordellii_R32977__.RAST.CDS.1500 or Paeniclostridium_sordellii_R32977__.RAST.CDS.2704 or Paeniclostridium_sordellii_R32977__.RAST.CDS.1675 or Paeniclostridium_sordellii_R32977__.RAST.CDS.2197

18. arsenobetaine transport in via proton symport
   Arsenobetaine [extracellular] + proton [extracellular] ⇌ Arsenobetaine [cytoplasm] + proton [cytoplasm]
   Genes: Paeniclostridium_sordellii_R32977__.RAST.CDS.346 or Paeniclostridium_sordellii_R32977__.RAST.CDS.1196

19. arsenite transport via diffusion
   arsenite [extracellular] ⇌ arsenite [cytoplasm]
   Genes: Paeniclostridium_sordellii_R32977__.RAST.CDS.1329

20. Arsenate transport via permease
   arsenate [extracellular] ⇌ arsenate [cytoplasm]
   Genes: Paeniclostridium_sordellii_R32977__.RAST.CDS.1329

21. L-aspartate reversible transport via proton symport
   L-aspartate [extracellular] + proton [extracellular] ⇌ L-aspartate [cytoplasm] + proton [cytoplasm]

22. Transport of (R)-3-hydroxybutanoate [extraorganism-cytosol](passive)
   (R)-3-hydroxybutyrate [extracellular] ⇌ (R)-3-hydroxybutyrate [cytoplasm]
   Genes: Paeniclostridium_sordellii_R32977__.RAST.CDS.956

23. Biotin transport via ABC system
   ATP [cytoplasm] + Biotin [extracellular] + Water [cytoplasm] → ADP [cytoplasm] + Biotin [cytoplasm] + proton [cytoplasm] + hydrogenphosphate [cytoplasm]
   Genes: Paeniclostridium_sordellii_R32977__.RAST.CDS.2189

24. butanesulfonate transport via ABC system
   ATP [cytoplasm] + butanesulfonate [extracellular] + Water [cytoplasm] → ADP [cytoplasm] + butanesulfonate [cytoplasm] + proton [cytoplasm] + hydrogenphosphate [cytoplasm]
   Genes: Paeniclostridium_sordellii_R32977__.RAST.CDS.2447 and unknown gene and Paeniclostridium_sordellii_R32977__.RAST.CDS.3395

25. Butyrate Transport via Proton Symport, Reversible
   Butyrate [extracellular] + proton [extracellular] ⇌ Butyrate [cytoplasm] + proton [cytoplasm]

26. Calcium transport via proton antiport, irreversible
   calcium(2+) [extracellular] + proton [cytoplasm] → calcium(2+) [cytoplasm] + proton [extracellular]
   Genes: Paeniclostridium_sordellii_R32977__.RAST.CDS.577

27. Cob(1)alamin transport via ABC system, EC 3.6.3.33
   ATP [cytoplasm] + Cob(I)alamin [extracellular] + Water [cytoplasm] → ADP [cytoplasm] + Cob(I)alamin [cytoplasm] + proton [cytoplasm] + hydrogenphosphate [cytoplasm]
   Genes: unknown gene and (Paeniclostridium_sordellii_R32977__.RAST.CDS.2097 or Paeniclostridium_sordellii_R32977__.RAST.CDS.745 or Paeniclostridium_sordellii_R32977__.RAST.CDS.2125) and (Paeniclostridium_sordellii_R32977__.RAST.CDS.2099 or Paeniclostridium_sordellii_R32977__.RAST.CDS.747) and (Paeniclostridium_sordellii_R32977__.RAST.CDS.2126 or Paeniclostridium_sordellii_R32977__.RAST.CDS.2098 or Paeniclostridium_sordellii_R32977__.RAST.CDS.746)

28. Cob(II)alamin transport via ABC system
   ATP [cytoplasm] + Cob(II)alamin [extracellular] + Water [cytoplasm] → ADP [cytoplasm] + Cob(II)alamin [cytoplasm] + proton [cytoplasm] + hydrogenphosphate [cytoplasm]
   Genes: (Paeniclostridium_sordellii_R32977__.RAST.CDS.2097 or Paeniclostridium_sordellii_R32977__.RAST.CDS.2125 or Paeniclostridium_sordellii_R32977__.RAST.CDS.745) and (Paeniclostridium_sordellii_R32977__.RAST.CDS.2126 or Paeniclostridium_sordellii_R32977__.RAST.CDS.746 or Paeniclostridium_sordellii_R32977__.RAST.CDS.2098) and (Paeniclostridium_sordellii_R32977__.RAST.CDS.2099 or Paeniclostridium_sordellii_R32977__.RAST.CDS.747)

29. cadmium transport out via ABC system, EC 3.6.3.3, 3.6.3.46
   ATP [cytoplasm] + Cadmium [cytoplasm] + Water [cytoplasm] → ADP [cytoplasm] + Cadmium [extracellular] + proton [cytoplasm] + hydrogenphosphate [cytoplasm]
   Genes: Paeniclostridium_sordellii_R32977__.RAST.CDS.2080 or Paeniclostridium_sordellii_R32977__.RAST.CDS.3040 or Paeniclostridium_sordellii_R32977__.RAST.CDS.1688 or Paeniclostridium_sordellii_R32977__.RAST.CDS.3210

30. cellobiose transport via PEPPyr PTS
   cellobiose [extracellular] + Phosphoenolpyruvate [cytoplasm] → 6-Phospho-beta-D-glucosyl-(1,4)-D-glucose [cytoplasm] + Pyruvate [cytoplasm]
   Genes: ((Paeniclostridium_sordellii_R32977__.RAST.CDS.2045 or Paeniclostridium_sordellii_R32977__.RAST.CDS.2047) and (Paeniclostridium_sordellii_R32977__.RAST.CDS.3377 or Paeniclostridium_sordellii_R32977__.RAST.CDS.1492 or Paeniclostridium_sordellii_R32977__.RAST.CDS.809 or Paeniclostridium_sordellii_R32977__.RAST.CDS.3403 or Paeniclostridium_sordellii_R32977__.RAST.CDS.2043)) or Paeniclostridium_sordellii_R32977__.RAST.CDS.2044

31. L-cysteinylglycine transport via ABC system
   ATP [cytoplasm] + L-cysteinylglycine [extracellular] + Water [cytoplasm] → ADP [cytoplasm] + L-cysteinylglycine [cytoplasm] + proton [cytoplasm] + hydrogenphosphate [cytoplasm]
   Genes: Paeniclostridium_sordellii_R32977__.RAST.CDS.2870 or Paeniclostridium_sordellii_R32977__.RAST.CDS.1794 or Paeniclostridium_sordellii_R32977__.RAST.CDS.2868 or Paeniclostridium_sordellii_R32977__.RAST.CDS.2869 or Paeniclostridium_sordellii_R32977__.RAST.CDS.1795 or Paeniclostridium_sordellii_R32977__.RAST.CDS.2864 or Paeniclostridium_sordellii_R32977__.RAST.CDS.2865 or Paeniclostridium_sordellii_R32977__.RAST.CDS.640 or Paeniclostridium_sordellii_R32977__.RAST.CDS.645 or Paeniclostridium_sordellii_R32977__.RAST.CDS.1181 or Paeniclostridium_sordellii_R32977__.RAST.CDS.1903 or Paeniclostridium_sordellii_R32977__.RAST.CDS.1507

32. methanethiol diffusion
   Methanethiol [cytoplasm] ⇌ Methanethiol [extracellular]

33. CO2 Transporter via Diffusion
   Carbon dioxide [extracellular] ⇌ Carbon dioxide [cytoplasm]

34. cobalt transport in/out via permease (no H+)
   Co2+ [cytoplasm] ⇌ Co2+ [extracellular]
   Genes: Paeniclostridium_sordellii_R32977__.RAST.CDS.1650

35. chromate transport out via proton antiport
   chromate [cytoplasm] + proton [extracellular] ⇌ chromate [extracellular] + proton [cytoplasm]
   Genes: Paeniclostridium_sordellii_R32977__.RAST.CDS.2836 or Paeniclostridium_sordellii_R32977__.RAST.CDS.2837

36. Cytidine Transport in via Proton Symport, Reversible
   Cytidine [extracellular] + proton [extracellular] ⇌ Cytidine [cytoplasm] + proton [cytoplasm]
   Genes: Paeniclostridium_sordellii_R32977__.RAST.CDS.1467 or Paeniclostridium_sordellii_R32977__.RAST.CDS.1479

37. deoxyadenosine transport in via proton symport reversible
   2-deoxyadenosine [extracellular] + proton [extracellular] ⇌ 2-deoxyadenosine [cytoplasm] + proton [cytoplasm]
   Genes: (Paeniclostridium_sordellii_R32977__.RAST.CDS.1479 or Paeniclostridium_sordellii_R32977__.RAST.CDS.1467) and unknown gene

38. D-Alanine Transport via Proton Symport
   D-alanine [extracellular] + proton [extracellular] ⇌ D-alanine [cytoplasm] + proton [cytoplasm]
   Genes: Paeniclostridium_sordellii_R32977__.RAST.CDS.1852 or Paeniclostridium_sordellii_R32977__.RAST.CDS.218 or (unknown gene and Paeniclostridium_sordellii_R32977__.RAST.CDS.1852)

39. M-diaminopimelic acid ABC transport
   meso-2,6-Diaminoheptanedioate [extracellular] + ATP [cytoplasm] + Water [cytoplasm] → meso-2,6-Diaminoheptanedioate [cytoplasm] + ADP [cytoplasm] + proton [cytoplasm] + hydrogenphosphate [cytoplasm]

40. deoxycytidine transport in via proton symport reversible
   Deoxycytidine [extracellular] + proton [extracellular] ⇌ Deoxycytidine [cytoplasm] + proton [cytoplasm]
   Genes: Paeniclostridium_sordellii_R32977__.RAST.CDS.1479 or Paeniclostridium_sordellii_R32977__.RAST.CDS.1467

41. deoxyguanosine transport in via proton symport
   Deoxyguanosine [extracellular] + proton [extracellular] → Deoxyguanosine [cytoplasm] + proton [cytoplasm]
   Genes: Paeniclostridium_sordellii_R32977__.RAST.CDS.1467 or Paeniclostridium_sordellii_R32977__.RAST.CDS.1479

42. deoxyinosine transport in via proton symport
   Deoxyinosine [extracellular] + proton [extracellular] → Deoxyinosine [cytoplasm] + proton [cytoplasm]
   Genes: Paeniclostridium_sordellii_R32977__.RAST.CDS.1467 or Paeniclostridium_sordellii_R32977__.RAST.CDS.1479

43. Deoxyribose transport via ABC system
   ATP [cytoplasm] + 2-deoxy-D-ribose [extracellular] + Water [cytoplasm] → ADP [cytoplasm] + 2-deoxy-D-ribose [cytoplasm] + proton [cytoplasm] + hydrogenphosphate [cytoplasm]
   Genes: Paeniclostridium_sordellii_R32977__.RAST.CDS.1537 and (Paeniclostridium_sordellii_R32977__.RAST.CDS.1535 or Paeniclostridium_sordellii_R32977__.RAST.CDS.1773) and (Paeniclostridium_sordellii_R32977__.RAST.CDS.1772 or Paeniclostridium_sordellii_R32977__.RAST.CDS.1536) and (Paeniclostridium_sordellii_R32977__.RAST.CDS.1838 or Paeniclostridium_sordellii_R32977__.RAST.CDS.1534)

44. d_Serine transport via proton symport
   proton [extracellular] + D-serine [extracellular] ⇌ proton [cytoplasm] + D-serine [cytoplasm]
   Genes: Paeniclostridium_sordellii_R32977__.RAST.CDS.1852

45. deoxyuridine transport in via proton symport
   Deoxyuridine [extracellular] + proton [extracellular] → Deoxyuridine [cytoplasm] + proton [cytoplasm]
   Genes: Paeniclostridium_sordellii_R32977__.RAST.CDS.1479 or Paeniclostridium_sordellii_R32977__.RAST.CDS.1467

46. D-Lactate Transport via Proton Symport
   proton [extracellular] + D-lactate [extracellular] ⇌ proton [cytoplasm] + D-lactate [cytoplasm]

47. ethanesulfonate transport via ABC system
   ATP [cytoplasm] + ethanesulfonate [extracellular] + Water [cytoplasm] → ADP [cytoplasm] + ethanesulfonate [cytoplasm] + proton [cytoplasm] + hydrogenphosphate [cytoplasm]
   Genes: Paeniclostridium_sordellii_R32977__.RAST.CDS.2447 and unknown gene and Paeniclostridium_sordellii_R32977__.RAST.CDS.3395

48. ethanol reversible transport via proton symport
   Ethanol [extracellular] + proton [extracellular] ⇌ Ethanol [cytoplasm] + proton [cytoplasm]

49. iron (II) transport via ABC system
   ATP [cytoplasm] + Fe2+ [extracellular] + Water [cytoplasm] → ADP [cytoplasm] + Fe2+ [cytoplasm] + proton [cytoplasm] + hydrogenphosphate [cytoplasm]
   Genes: Paeniclostridium_sordellii_R32977__.RAST.CDS.2181 or Paeniclostridium_sordellii_R32977__.RAST.CDS.2819 or Paeniclostridium_sordellii_R32977__.RAST.CDS.2112

50. iron (III) transport via ABC system, EC 3.6.3.30
   ATP [cytoplasm] + Fe3+ [extracellular] + Water [cytoplasm] → ADP [cytoplasm] + Fe3+ [cytoplasm] + proton [cytoplasm] + hydrogenphosphate [cytoplasm]

51. Ferrichrome transport via ABC module
   ATP [cytoplasm] + Ferrichrome [extracellular] + Water [cytoplasm] → ADP [cytoplasm] + Ferrichrome [cytoplasm] + proton [cytoplasm] + hydrogenphosphate [cytoplasm]
   Genes: (Paeniclostridium_sordellii_R32977__.RAST.CDS.805 and unknown gene and Paeniclostridium_sordellii_R32977__.RAST.CDS.803) or unknown genes and Paeniclostridium_sordellii_R32977__.RAST.CDS.1228 and unknown gene)

52. formate transport in via proton symport
   Formate [extracellular] + proton [extracellular] ⇌ Formate [cytoplasm] + proton [cytoplasm]
   Genes: Paeniclostridium_sordellii_R32977__.RAST.CDS.2856 or Paeniclostridium_sordellii_R32977__.RAST.CDS.2857

53. D-fructose transport via PEP:Pyr PTS
   D-Fructose [extracellular] + Phosphoenolpyruvate [cytoplasm] → D-Fructose 1-phosphate [cytoplasm] + Pyruvate [cytoplasm]
   Genes: Paeniclostridium_sordellii_R32977__.RAST.CDS.361 and Paeniclostridium_sordellii_R32977__.RAST.CDS.361 and Paeniclostridium_sordellii_R32977__.RAST.CDS.361 and unknown gene and Paeniclostridium_sordellii_R32977__.RAST.CDS.2649

54. Galactitol transport via PEP:Pyr PTS
   galactitol [extracellular] + Phosphoenolpyruvate [cytoplasm] → Galactitol 1-phosphate [cytoplasm] + Pyruvate [cytoplasm]
   Genes: unknown genes and Paeniclostridium_sordellii_R32977__.RAST.CDS.2649

55. D-glucosamine transport via PEP:Pyr PTS
   D-Glucosamine [extracellular] + Phosphoenolpyruvate [cytoplasm] → D-Glucosamine 6-phosphate [cytoplasm] + Pyruvate [cytoplasm]
   Genes: Paeniclostridium_sordellii_R32977__.RAST.CDS.2649 and unknown gene

56. Glycoaldehydye reversible transport
   glycolaldehyde [extracellular] ⇌ glycolaldehyde [cytoplasm]

57. D-glucose transport via PEP:Pyr PTS
   D-glucose [extracellular] + Phosphoenolpyruvate [cytoplasm] → D-Glucose 6-phosphate [cytoplasm] + Pyruvate [cytoplasm]
   Genes: (Paeniclostridium_sordellii_R32977__.RAST.CDS.217 and Paeniclostridium_sordellii_R32977__.RAST.CDS.217 and Paeniclostridium_sordellii_R32977__.RAST.CDS.217) or (Paeniclostridium_sordellii_R32977__.RAST.CDS.217 and Paeniclostridium_sordellii_R32977__.RAST.CDS.2649 and Paeniclostridium_sordellii_R32977__.RAST.CDS.217 and unknown gene and Paeniclostridium_sordellii_R32977__.RAST.CDS.217) or ((Paeniclostridium_sordellii_R32977__.RAST.CDS.2909 or Paeniclostridium_sordellii_R32977__.RAST.CDS.322) and (Paeniclostridium_sordellii_R32977__.RAST.CDS.322 or Paeniclostridium_sordellii_R32977__.RAST.CDS.2909))

58. 4-aminobutyrate/glutamate antiport
   4-Aminobutanoate [cytoplasm] + L-glutamate [extracellular] ⇌ 4-Aminobutanoate [extracellular] + L-glutamate [cytoplasm]
   Genes: Paeniclostridium_sordellii_R32977__.RAST.CDS.2695 or Paeniclostridium_sordellii_R32977__.RAST.CDS.2697

59. L-glutamate transport via proton symport, reversible
   L-glutamate [extracellular] + proton [extracellular] ⇌ L-glutamate [cytoplasm] + proton [cytoplasm]
   Genes: Paeniclostridium_sordellii_R32977__.RAST.CDS.1793 or Paeniclostridium_sordellii_R32977__.RAST.CDS.1420 or Paeniclostridium_sordellii_R32977__.RAST.CDS.634

60. Glycyl-L-asparagine transport via ABC system
   ATP [cytoplasm] + Glycyl-L-asparagine [extracellular] + Water [cytoplasm] → ADP [cytoplasm] + Glycyl-L-asparagine [cytoplasm] + proton [cytoplasm] + hydrogenphosphate [cytoplasm]
   Genes: Paeniclostridium_sordellii_R32977__.RAST.CDS.1794 or Paeniclostridium_sordellii_R32977__.RAST.CDS.2870 or Paeniclostridium_sordellii_R32977__.RAST.CDS.2868 or Paeniclostridium_sordellii_R32977__.RAST.CDS.2869 or Paeniclostridium_sordellii_R32977__.RAST.CDS.1795 or Paeniclostridium_sordellii_R32977__.RAST.CDS.645 or Paeniclostridium_sordellii_R32977__.RAST.CDS.1181 or Paeniclostridium_sordellii_R32977__.RAST.CDS.1903 or Paeniclostridium_sordellii_R32977__.RAST.CDS.1507 or Paeniclostridium_sordellii_R32977__.RAST.CDS.2864 or Paeniclostridium_sordellii_R32977__.RAST.CDS.2865 or Paeniclostridium_sordellii_R32977__.RAST.CDS.640

61. Glycyl-L-aspartate transport via ABC system
   ATP [cytoplasm] + Glycyl-L-aspartate [extracellular] + Water [cytoplasm] → ADP [cytoplasm] + Glycyl-L-aspartate [cytoplasm] + proton [cytoplasm] + hydrogenphosphate [cytoplasm]
   Genes: Paeniclostridium_sordellii_R32977__.RAST.CDS.2870 or Paeniclostridium_sordellii_R32977__.RAST.CDS.1794 or Paeniclostridium_sordellii_R32977__.RAST.CDS.2868 or Paeniclostridium_sordellii_R32977__.RAST.CDS.2869 or Paeniclostridium_sordellii_R32977__.RAST.CDS.1795 or Paeniclostridium_sordellii_R32977__.RAST.CDS.1903 or Paeniclostridium_sordellii_R32977__.RAST.CDS.1507 or Paeniclostridium_sordellii_R32977__.RAST.CDS.1181 or Paeniclostridium_sordellii_R32977__.RAST.CDS.645 or Paeniclostridium_sordellii_R32977__.RAST.CDS.2864 or Paeniclostridium_sordellii_R32977__.RAST.CDS.640 or Paeniclostridium_sordellii_R32977__.RAST.CDS.2865

62. Glycine betaine transport via ABC system
   ATP [cytoplasm] + glycine betaine [extracellular] + Water [cytoplasm] → ADP [cytoplasm] + glycine betaine [cytoplasm] + proton [cytoplasm] + hydrogenphosphate [cytoplasm]
   Genes: Paeniclostridium_sordellii_R32977__.RAST.CDS.958

63. Glycine betaine transport via proton symport, reversible
   glycine betaine [extracellular] + proton [extracellular] ⇌ glycine betaine [cytoplasm] + proton [cytoplasm]
   Genes: Paeniclostridium_sordellii_R32977__.RAST.CDS.346 or Paeniclostridium_sordellii_R32977__.RAST.CDS.1196

64. glycerol-3-phosphate transport in via proton symport
   Glycerol 3-phosphate [extracellular] + proton [extracellular] ⇌ Glycerol 3-phosphate [cytoplasm] + proton [cytoplasm]
   Genes: Paeniclostridium_sordellii_R32977__.RAST.CDS.2761

65. Gly-Cys ABC transporter
   ATP [cytoplasm] + Gly-Cys [extracellular] + Water [cytoplasm] → ADP [cytoplasm] + Gly-Cys [cytoplasm] + proton [cytoplasm] + hydrogenphosphate [cytoplasm]
   Genes: Paeniclostridium_sordellii_R32977__.RAST.CDS.1794 or Paeniclostridium_sordellii_R32977__.RAST.CDS.2870 or Paeniclostridium_sordellii_R32977__.RAST.CDS.2868 or Paeniclostridium_sordellii_R32977__.RAST.CDS.2869 or Paeniclostridium_sordellii_R32977__.RAST.CDS.1795 or Paeniclostridium_sordellii_R32977__.RAST.CDS.2865 or Paeniclostridium_sordellii_R32977__.RAST.CDS.640 or Paeniclostridium_sordellii_R32977__.RAST.CDS.2864 or Paeniclostridium_sordellii_R32977__.RAST.CDS.1181 or Paeniclostridium_sordellii_R32977__.RAST.CDS.645 or Paeniclostridium_sordellii_R32977__.RAST.CDS.1903 or Paeniclostridium_sordellii_R32977__.RAST.CDS.1507

66. Glycerol Transport via Channel
   Glycerol [cytoplasm] ⇌ Glycerol [extracellular]
   Genes: Paeniclostridium_sordellii_R32977__.RAST.CDS.1840 or Paeniclostridium_sordellii_R32977__.RAST.CDS.549

67. Glycyl-L-glutamine transport via ABC system
   ATP [cytoplasm] + Glycyl-L-glutamine [extracellular] + Water [cytoplasm] → ADP [cytoplasm] + Glycyl-L-glutamine [cytoplasm] + proton [cytoplasm] + hydrogenphosphate [cytoplasm]
   Genes: Paeniclostridium_sordellii_R32977__.RAST.CDS.1794 or Paeniclostridium_sordellii_R32977__.RAST.CDS.2870 or Paeniclostridium_sordellii_R32977__.RAST.CDS.2868 or Paeniclostridium_sordellii_R32977__.RAST.CDS.1795 or Paeniclostridium_sordellii_R32977__.RAST.CDS.2869 or Paeniclostridium_sordellii_R32977__.RAST.CDS.1181 or Paeniclostridium_sordellii_R32977__.RAST.CDS.645 or Paeniclostridium_sordellii_R32977__.RAST.CDS.1903 or Paeniclostridium_sordellii_R32977__.RAST.CDS.1507 or Paeniclostridium_sordellii_R32977__.RAST.CDS.2865 or Paeniclostridium_sordellii_R32977__.RAST.CDS.640 or Paeniclostridium_sordellii_R32977__.RAST.CDS.2864

68. Glycyl-L-glutamate transport via ABC system
   ATP [cytoplasm] + Glycyl-L-glutamate [extracellular] + Water [cytoplasm] → ADP [cytoplasm] + Glycyl-L-glutamate [cytoplasm] + proton [cytoplasm] + hydrogenphosphate [cytoplasm]
   Genes: Paeniclostridium_sordellii_R32977__.RAST.CDS.1794 or Paeniclostridium_sordellii_R32977__.RAST.CDS.2870 or Paeniclostridium_sordellii_R32977__.RAST.CDS.2868 or Paeniclostridium_sordellii_R32977__.RAST.CDS.1795 or Paeniclostridium_sordellii_R32977__.RAST.CDS.2869 or Paeniclostridium_sordellii_R32977__.RAST.CDS.645 or Paeniclostridium_sordellii_R32977__.RAST.CDS.1181 or Paeniclostridium_sordellii_R32977__.RAST.CDS.1903 or Paeniclostridium_sordellii_R32977__.RAST.CDS.1507 or Paeniclostridium_sordellii_R32977__.RAST.CDS.2864 or Paeniclostridium_sordellii_R32977__.RAST.CDS.2865 or Paeniclostridium_sordellii_R32977__.RAST.CDS.640

Subsystem: Transport, extracellular